A KEGG organism pathway
Organism: Providencia stuartii MRSN 2154 (Prokaryotes > Bacteria > Enterobacteria > Providencia)
Derived from the reference map by orthology, which does not show that the pathway is active here.

Reactions
* 7-Methyl-3-oxo-6-octenoyl-CoA => 5-Methylhex-4-enoyl-CoA. 7-Methyl-3-oxo-6-octenoyl-CoA + CoA <=> 5-Methylhex-4-enoyl-CoA + Acetyl-CoA (R08091, EC 2.3.1.16). Catalysed by acetyl-CoA acyltransferase: fadI (S70_02680), fadA (S70_07700).
* (2E)-5-Methylhexa-2,4-dienoyl-CoA => 3-Hydroxy-5-methylhex-4-enoyl-CoA. (2E)-5-Methylhexa-2,4-dienoyl-CoA + H2O <=> 3-Hydroxy-5-methylhex-4-enoyl-CoA (R08093, EC 4.2.1.17). Catalysed by enoyl-CoA hydratase: S70_09360; 3-hydroxyacyl-CoA dehydrogenase / enoyl-CoA hydratase / 3-hydroxybutyryl-CoA epimerase: fadJ (S70_02675); 3-hydroxyacyl-CoA dehydrogenase / enoyl-CoA hydratase / 3-hydroxybutyryl-CoA epimerase / enoyl-CoA isomerase: fadB (S70_07695).
* 3-Hydroxy-5-methylhex-4-enoyl-CoA => 5-Methyl-3-oxo-4-hexenoyl-CoA. 3-Hydroxy-5-methylhex-4-enoyl-CoA + NAD+ <=> 5-Methyl-3-oxo-4-hexenoyl-CoA + NADH + H+ (R08094, EC 1.1.1.35). Catalysed by 3-hydroxyacyl-CoA dehydrogenase / enoyl-CoA hydratase / 3-hydroxybutyryl-CoA epimerase: fadJ; 3-hydroxyacyl-CoA dehydrogenase / enoyl-CoA hydratase / 3-hydroxybutyryl-CoA epimerase / enoyl-CoA isomerase: fadB.
* 5-Methyl-3-oxo-4-hexenoyl-CoA => 3-Methylcrotonyl-CoA. 5-Methyl-3-oxo-4-hexenoyl-CoA + CoA <=> 3-Methylcrotonyl-CoA + Acetyl-CoA (R08095, EC 2.3.1.16). Catalysed by acetyl-CoA acyltransferase: fadI, fadA.
* cis-2-Methyl-5-isopropylhexa-2,5-dienoyl-CoA => 3-Hydroxy-2,6-dimethyl-5-methylene-heptanoyl-CoA. cis-2-Methyl-5-isopropylhexa-2,5-dienoyl-CoA + H2O <=> 3-Hydroxy-2,6-dimethyl-5-methylene-heptanoyl-CoA (R06411, EC 4.2.1.17). Catalysed by enoyl-CoA hydratase: S70_09360; 3-hydroxyacyl-CoA dehydrogenase / enoyl-CoA hydratase / 3-hydroxybutyryl-CoA epimerase: fadJ; 3-hydroxyacyl-CoA dehydrogenase / enoyl-CoA hydratase / 3-hydroxybutyryl-CoA epimerase / enoyl-CoA isomerase: fadB.
* trans-2-Methyl-5-isopropylhexa-2,5-dienoyl-CoA => 3-Hydroxy-2,6-dimethyl-5-methylene-heptanoyl-CoA. trans-2-Methyl-5-isopropylhexa-2,5-dienoyl-CoA + H2O <=> 3-Hydroxy-2,6-dimethyl-5-methylene-heptanoyl-CoA (R06412, EC 4.2.1.17). Catalysed by enoyl-CoA hydratase: S70_09360; 3-hydroxyacyl-CoA dehydrogenase / enoyl-CoA hydratase / 3-hydroxybutyryl-CoA epimerase: fadJ; 3-hydroxyacyl-CoA dehydrogenase / enoyl-CoA hydratase / 3-hydroxybutyryl-CoA epimerase / enoyl-CoA isomerase: fadB.

Name of this pathway: Pinene, camphor and geraniol degradation - Providencia stuartii MRSN 2154
KEGG pathway psi00907
Class: Metabolism > Metabolism of terpenoids and polyketides
